# Selenocompound metabolism - Moraxella canis
KEGG pathway mcah00450
Organism: Moraxella canis (Prokaryotes > Bacteria > other Gammaproteobacteria > Moraxella)
Derived from the reference map by orthology, which does not show that the pathway is active here.
Only part of this genome's gene assignments is listed here.
Class: Metabolism > Metabolism of other amino acids

## Reactions
  Selenate => Adenylyl selenate. ATP + Selenate <=> Diphosphate + Adenylyl selenate (R04929, EC 2.7.7.4). Catalysed by sulfate adenylyltransferase subunit 2: cysD (U0021_05420).
  Selenohomocysteine => L-Selenomethionine. Selenohomocysteine + 5-Methyltetrahydropteroyltri-L-glutamate <=> L-Selenomethionine + Tetrahydropteroyltri-L-glutamate (R09365, EC 2.1.1.13). Catalysed by 5-methyltetrahydrofolate--homocysteine methyltransferase: metH (U0021_01675).
  L-Selenomethionine => Selenomethionyl-tRNA(Met). ATP + L-Selenomethionine + tRNA(Met) <=> AMP + Diphosphate + Selenomethionyl-tRNA(Met) (R04773, EC 6.1.1.10). Catalysed by methionyl-tRNA synthetase: metG (U0021_02480).
  Selenite => Hydrogen selenide. Hydrogen selenide + 3 NADP+ + 3 H2O <=> Selenite + 3 NADPH + 5 H+ (R03596, EC 1.8.1.9). Catalysed by thioredoxin reductase (NADPH): trxB (U0021_06145).
  Methylselenic acid => Methaneselenol. 2 NADPH + 2 H+ + Methylselenic acid <=> 2 NADP+ + 2 H2O + Methaneselenol (R09372, EC 1.8.1.9). Catalysed by thioredoxin reductase (NADPH): trxB.
